Lanosterol biosynthesis in Talaromyces stipitatus ATCC 10500

Class: Terpene metabolism. Proteins placed by automatic annotation (unreviewed entries).

Sub-pathway: lanosterol from farnesyl diphosphate
Step 1 of 3: squalene synthase (EC 2.5.1.21). Genes: TSTA_024420 (B8M4C3)
  2 (2E,6E)-farnesyl diphosphate + NADH + H(+) = squalene + 2 diphosphate + NAD(+) [RHEA:32299]
  2 (2E,6E)-farnesyl diphosphate + NADPH + H(+) = squalene + 2 diphosphate + NADP(+) [RHEA:32295]
Step 2 of 3: squalene monooxygenase (EC 1.14.14.17). Genes: TSTA_054200 (B8MQ18)
  squalene + reduced [NADPH--hemoprotein reductase] + O2 = (S)-2,3-epoxysqualene + oxidized [NADPH--hemoprotein reductase] + H2O + H(+) [RHEA:25282]
